Nitrogen metabolism in Gaeumannomyces tritici R3-111a-1

Class: Energy metabolism. Proteins placed by automatic annotation (unreviewed entries).

Member: glutamate synthase (NADH) (EC 1.4.1.14). Genes: 20344641 (J3NSD7)
  2 L-glutamate + NAD(+) = L-glutamine + 2-oxoglutarate + NADH + H(+) [RHEA:13753]
